Organism: Trametes pubescens. Proteins placed by automatic annotation (unreviewed entries).

Sub-pathway: L-valine from pyruvate
Step 1 of 4: acetolactate synthase (EC 2.2.1.6). Genes: TRAPUB_250 (A0A1M2VMS3)
  2 pyruvate + H(+) = (2S)-2-acetolactate + CO2 [RHEA:25249]
Step 2 of 4: ketol-acid reductoisomerase (NADP(+)) (EC 1.1.1.86); ketol-acid reductoisomerase [NAD(P)(+)] (EC 1.1.1.383). Genes: TRAPUB_7845 (A0A1M2V2H1)
  (2R)-2,3-dihydroxy-3-methylbutanoate + NADP(+) = (2S)-2-acetolactate + NADPH + H(+) [RHEA:22068]
  (2R,3R)-2,3-dihydroxy-3-methylpentanoate + NADP(+) = (S)-2-ethyl-2-hydroxy-3-oxobutanoate + NADPH + H(+) [RHEA:13493]
Step 3 of 4: dihydroxy-acid dehydratase (EC 4.2.1.9). Genes: TRAPUB_2158 (A0A1M2VH89)
  (2R)-2,3-dihydroxy-3-methylbutanoate = 3-methyl-2-oxobutanoate + H2O [RHEA:24809]
  (2R,3R)-2,3-dihydroxy-3-methylpentanoate = (S)-3-methyl-2-oxopentanoate + H2O [RHEA:27694]
Step 3 of 4: dihydroxy-acid dehydratase (EC 4.2.1.9). Genes: TRAPUB_8165 (A0A1M2W606)
  (2R,3R)-2,3-dihydroxy-3-methylpentanoate = (S)-3-methyl-2-oxopentanoate + H2O [RHEA:27694]
  (2R)-2,3-dihydroxy-3-methylbutanoate = 3-methyl-2-oxobutanoate + H2O [RHEA:24809]

Not placed at a step:
Other members. Genes: TRAPUB_14183 (A0A1M2W7R1)

Pathway: L-valine biosynthesis (amino-acid biosynthesis) in Trametes pubescens.
